Pathway: Phenylalanine metabolism - Aspergillus clavatus
KEGG pathway act00360
Organism: Aspergillus clavatus (Eukaryotes > Fungi > Ascomycetes > Eurotiomycetes)
The steps and any description are KEGG's general ones. This genome's genes are matched to them by orthology.
Class: Metabolism > Amino acid metabolism

[Reactions]
  (3S)-3-Hydroxyadipyl-CoA => 3-Oxoadipyl-CoA. (3S)-3-Hydroxyadipyl-CoA + NAD+ <=> 3-Oxoadipyl-CoA + NADH + H+ (R06941, EC 1.1.1.157). Catalysed by 3-hydroxybutyryl-CoA dehydrogenase: ACLA_053970.
  Phenylacetic acid => 2-Hydroxyphenylacetate. Phenylacetic acid + [Reduced NADPH---hemoprotein reductase] + Oxygen <=> 2-Hydroxyphenylacetate + [Oxidized NADPH---hemoprotein reductase] + H2O (R05487, EC 1.14.14.54). Catalysed by phenylacetate 2-hydroxylase: ACLA_003600.
  Phenylpyruvate <=> L-Phenylalanine. L-Phenylalanine + 2-Oxoglutarate <=> Phenylpyruvate + L-Glutamate (R00694, EC 2.6.1.1, 2.6.1.5, 2.6.1.57, 2.6.1.9). Catalysed by histidinol-phosphate aminotransferase: ACLA_021330; aromatic amino acid aminotransferase I / 2-aminoadipate transaminase: ACLA_073980; aspartate aminotransferase, cytoplasmic: ACLA_030240, ACLA_068740, ACLA_097980; aspartate aminotransferase, mitochondrial: ACLA_049610.
  Phenylpyruvate => 2-Hydroxyphenylacetate. Phenylpyruvate + Oxygen <=> 2-Hydroxyphenylacetate + CO2 (R01372, EC 1.13.11.27). Catalysed by 4-hydroxyphenylpyruvate dioxygenase: ACLA_090330.
  2-Phenylacetamide => Phenylacetic acid. 2-Phenylacetamide + H2O <=> Phenylacetic acid + Ammonia (R02540, EC 3.5.1.4). Catalysed by amidase: ACLA_011430, ACLA_013520, ACLA_054230, ACLA_058660, ACLA_067100, ACLA_078530, ACLA_082630, ACLA_086700, ACLA_087530, ACLA_095530.
  L-Phenylalanine => trans-Cinnamate. L-Phenylalanine <=> trans-Cinnamate + Ammonia (R00697, EC 4.3.1.24). Catalysed by phenylalanine ammonia-lyase: ACLA_080920.
  L-Phenylalanine => 2-Phenylacetamide. L-Phenylalanine + Oxygen <=> 2-Phenylacetamide + CO2 (R00698, EC 1.11.1.21). Catalysed by catalase-peroxidase: ACLA_044200.
  L-Phenylalanine => Phenethylamine. L-Phenylalanine <=> Phenethylamine + CO2 (R00699, EC 4.1.1.28). Catalysed by aromatic-L-amino-acid/L-tryptophan decarboxylase: ACLA_062170.
  Phenethylamine <=> Phenylacetaldehyde. Phenethylamine + Oxygen + H2O <=> Phenylacetaldehyde + Ammonia + Hydrogen peroxide (R02613, EC 1.4.3.21). Catalysed by primary-amine oxidase: ACLA_005880, ACLA_010630, ACLA_042070, ACLA_063240.
